Organism: Sorghum bicolor
Source: MapMan bin assignment (PLAZA 5.0)

Genes assigned to this bin (4):
LOC8057983, Sobic.007G169533, LOC8057820, LOC110433989

MapMan bin: Protein biosynthesis > ribosome biogenesis > large ribosomal subunit (LSU) > LSU proteome > component RPL10a
Identifier: 17.1.2.1.10
Parent bin: Protein biosynthesis > ribosome biogenesis > large ribosomal subunit (LSU) > LSU proteome
